# Protein modification > phosphorylation > CAMK protein kinase superfamily > protein kinase (GRIK)

Organism: Vaccinium macrocarpon
Source: MapMan bin assignment (PLAZA 5.0)

Genes assigned to this bin (2):
- vmacro14443
- vmacro03192

Identifier: 18.4.5.9
Parent bin: Protein modification > phosphorylation > CAMK protein kinase superfamily
